One subsystem of EMBL GEMs Nonlabens dokdonensis DSW 6, a genome-scale metabolic model of Nonlabens dokdonensis DSW 6: 3 reactions and 1 gene.
The model file names no subsystems; reactions are grouped by the subsystem or pathway that their identifiers have in BiGG, VMH, KEGG or MetaCyc, so a group may be only a fragment of its pathway.

1. FORAMD, EC 3.5.1.49
   H2O + Formamide -> Formate + Ammonium  (cytosol)

2. Inositol catabolic reactions  lumped
   ATP + 2-Inosose -> ADP + Dihydroxyacetone phosphate + 2 H+ + Malonate semialdehyde  (cytosol)

3. B phosphoglucomutase, EC 5.4.2.6
   Beta D glucose 6 phosphate <-> Beta D Glucose 1 phosphate  (cytosol)
   Genes: WP_015361606.1

Subsystem: Carbohydrates and related molecules